bronchiectasis 3
Mus musculus, Rat Genome Database disease ontology annotations

A bronchiectasis that has material basis in mutation in the gene encoding the gamma subunit of the epithelial sodium channel.

Identifier: DOID:0080528
Synonyms: BESC3; bronchiectasis with or without elevated sweat chloride 3
Parent terms: is a autosomal dominant disease; is a bronchiectasis
Evidence codes: ISO sequence orthology

Genes annotated directly (1):
- Scnn1g (sodium channel, nonvoltage-gated 1 gamma): ISO from CTD; ISO from OMIM; ISO from ClinVar PMID:10391210
